2-deoxy-D-ribose 1-phosphate degradation in Compostibacillus humi

Class: Carbohydrate degradation. Proteins placed by automatic annotation (unreviewed entries).

Sub-pathway: D-glyceraldehyde 3-phosphate and acetaldehyde from 2-deoxy-alpha-D-ribose 1-phosphate
Step 2 of 2: deoxyribose-phosphate aldolase (EC 4.1.2.4). Genes: deoC (GCM10010978_01020, A0A8J3EIP9)
  2-deoxy-D-ribose 5-phosphate = D-glyceraldehyde 3-phosphate + acetaldehyde [RHEA:12821]
